Organism: Niveispirillum cyanobacteriorum TH16, genome GCF_002868735.1 (Alphaproteobacteria); 2 of 2 orthologous groups of one pathway present.

- AdhE, Succinate-semialdehyde dehydrogenase (COG1012; EC 1.2.1.16): C0V82_RS01295 (WP_102110784.1, 470 aa), C0V82_RS01400 (WP_102110803.1, 466 aa), C0V82_RS01460 (WP_102110815.1, 483 aa), C0V82_RS05430 (WP_102111445.1, 506 aa), C0V82_RS10655 (WP_102112327.1, 487 aa), C0V82_RS12850 (WP_094453415.1, 671 aa), C0V82_RS12895 (WP_094453429.1, 469 aa), C0V82_RS13880 (WP_102112806.1, 473 aa), C0V82_RS17345 (WP_102113717.1, 504 aa), C0V82_RS17565 (WP_102113756.1, 500 aa), C0V82_RS17675 (WP_102113773.1, 524 aa), C0V82_RS17735 (WP_102113782.1, 486 aa), C0V82_RS18415 (WP_102113889.1, 502 aa), C0V82_RS18700 (WP_158660043.1, 450 aa), C0V82_RS19160 (WP_102114018.1, 498 aa), C0V82_RS19365 (WP_102114050.1, 503 aa), C0V82_RS19375 (WP_102114052.1, 490 aa), C0V82_RS19840 (WP_245924255.1, 455 aa), C0V82_RS20170 (WP_102114173.1, 519 aa), C0V82_RS20235 (WP_102114183.1, 493 aa), C0V82_RS23400 (WP_102114836.1, 492 aa), C0V82_RS23495 (WP_102114853.1, 499 aa), C0V82_RS23720 (WP_102114889.1, 500 aa), C0V82_RS25150 (WP_102115365.1, 490 aa)
  (1) succinate semialdehyde + NADP(+) + H2O = succinate + NADPH + 2 H(+). (2) succinate semialdehyde + NAD(+) + H2O = succinate + NADH + 2 H(+)
- PutA, Proline dehydrogenase (COG0506; EC 1.5.5.2): C0V82_RS00185 (WP_102110609.1, 1038 aa)
  L-proline + a quinone = (S)-1-pyrroline-5-carboxylate + a quinol + H(+)

Pathway or system: Proline degradation.
